Lipopolysaccharide biosynthesis in Brachyspira aalborgi PC4580III
Subsystem of AGORA2 Brachyspira aalborgi PC4580III, a genome-scale metabolic model of Brachyspira aalborgi PC4580III, version 2.01. It holds 30 reactions and 13 genes.

1. 3-deoxy-D-manno-octulosonic-acid 8-phosphate synthease, reversible, EC 2.5.1.55
   D-Arabinose 5-phosphate + H2O + Phosphoenolpyruvate <=> 3-Deoxy-D-manno-octulosonate 8-phosphate + phosphate  (cytosol)
   Genes: Brachyspira_aalborgi_PC4580III__.RAST.CDS.2054

2. 3-deoxy-manno-octulosonate-8-phosphatase, EC 3.1.3.45
   H2O + 3-Deoxy-D-manno-octulosonate 8-phosphate => 3-Deoxy-D-manno-2-octulosonate + phosphate  (cytosol)
   Genes: Brachyspira_aalborgi_PC4580III__.RAST.CDS.702

3. 3-deoxy-manno-octulosonate cytidylyltransferase, EC 2.7.7.38
   CTP + 3-Deoxy-D-manno-2-octulosonate => CMP-3-deoxy-D-manno-octulosonate + Diphosphate  (cytosol)
   Genes: Brachyspira_aalborgi_PC4580III__.RAST.CDS.2124

4. 3-deoxy-D-manno-octulosonic acid transferase, EC 2.4.99.13
   CMP-3-deoxy-D-manno-octulosonate + KDO-lipid IV(A) <=> CMP + H+ + KDO(2)-lipid IV(A)  (cytosol)
   Genes: Brachyspira_aalborgi_PC4580III__.RAST.CDS.1898

5. Endotoxin Synthesis (lauroyl transferase), EC 2.3.1.-
   Dodecanoyl-ACP (n-C12:0ACP) + KDO(2)-lipid IV(A) => acyl carrier protein + KDO(2)-lipid IV(A) with laurate  (cytosol)
   Genes: Brachyspira_aalborgi_PC4580III__.RAST.CDS.1128

6. Endotoxin Synthesis (myristoyl transferase), EC 2.3.1.-
   KDO(2)-lipid IV(A) with laurate + Myristoyl-ACP (n-C14:0ACP) => acyl carrier protein + KDO(2)-lipid (A)  (cytosol)

7. heptosyltransferase I (LPS core synthesis), EC 2.4.1.-
   ADP-L-glycero-D-manno-heptose + KDO(2)-lipid (A) => ADP + H+ + heptosyl-kdo2-lipidA  (cytosol)

8. heptosyltransferase II (LPS core synthesis), EC 2.4.1.-
   ADP-L-glycero-D-manno-heptose + heptosyl-kdo2-lipidA => ADP + H+ + heptosyl-heptosyl-kdo2-lipidA  (cytosol)
   Genes: Brachyspira_aalborgi_PC4580III__.RAST.CDS.849 or Brachyspira_aalborgi_PC4580III__.RAST.CDS.1261 or Brachyspira_aalborgi_PC4580III__.RAST.CDS.741

9. LPS heptose kinase I (LPS core synthesis), EC 2.7.1.166
   ATP + heptosyl-heptosyl-kdo2-lipidA => ADP + H+ + phospho-heptosyl-heptosyl-kdo2-lipidA  (cytosol)

10. heptosyltransferase III (LPS core synthesis), EC 2.4.1.-
   ADP-L-glycero-D-manno-heptose + phospho-heptosyl-heptosyl-kdo2-lipidA => ADP + H+ + heptosyl-phospho-heptosyl-heptosyl-kdo2-lipidA  (cytosol)

11. LPS heptose kinase II (LPS core synthesis), EC 2.7.1.167
   ATP + heptosyl-phospho-heptosyl-heptosyl-kdo2-lipidA => ADP + H+ + phospho-heptosyl-phospho-heptosyl-heptosyl-kdo2-lipidA  (cytosol)

12. 3-deoxy-D-manno-octulosonic acid transferase III (LPS core biosynthesis), EC 2.4.99.12
   CMP-3-deoxy-D-manno-octulosonate + phospho-heptosyl-phospho-heptosyl-heptosyl-kdo2-lipidA => CMP + H+ + kdo-phospho-heptosyl-phospho-heptosyl-heptosyl-kdo2-lipidA  (cytosol)

13. rhamnosyltransferase I (LPS core biosynthesis), EC 2.4.1.-
   dTDP-L-rhamnose + kdo-phospho-heptosyl-phospho-heptosyl-heptosyl-kdo2-lipidA => dTDP + H+ + inner core oligosaccharide lipid A (E coli)  (cytosol)

14. glucosyltransferase I (LPS core synthesis), EC 2.4.1.-
   inner core oligosaccharide lipid A (E coli) + UDPglucose => glucosyl-inner core oligosaccharide lipid A + H+ + UDP  (cytosol)

15. galactosyltransferase I (LPS core synthesis), EC 2.4.1.-
   glucosyl-inner core oligosaccharide lipid A + UDPglucose => galactosyl-glucosyl-inner core oligosaccharide lipid A + H+ + UDP  (cytosol)

16. glucosyltransferase II (LPS core synthesis), EC 2.4.1.-
   galactosyl-glucosyl-inner core oligosaccharide lipid A + UDPglucose => glucosyl-galactosyl-glucosyl-inner core oligosaccharide lipid A + H+ + UDP  (cytosol)

17. glucosyltransferase III (LPS core synthesis), EC 2.4.1.-
   glucosyl-galactosyl-glucosyl-inner core oligosaccharide lipid A + UDPglucose => glucosyl-glucosyl-galactosyl-glucosyl-inner core oligosaccharide lipid A + H+ + UDP  (cytosol)

18. heptosyltransferase IV (LPS core synthesis), EC 2.4.1.56
   ADP-L-glycero-D-manno-heptose + glucosyl-glucosyl-galactosyl-glucosyl-inner core oligosaccharide lipid A => ADP + core oligosaccharide lipid A + H+  (cytosol)

19. 3-deoxy-D-manno-octulosonic acid transferase, EC 2.4.99.12
   CMP-3-deoxy-D-manno-octulosonate + 2,3,23-Tetrakis(beta-hydroxymyristoyl)-D-glucosaminyl-1,6-beta-D-glucosamine 1,4-bisphosphate => CMP + H+ + KDO-lipid IV(A)  (cytosol)
   Genes: Brachyspira_aalborgi_PC4580III__.RAST.CDS.1898

20. sedoheptulose 7-phosphate isomerase (reversible), EC 5.3.1.-
   Sedoheptulose 7-phosphate <=> D-Glycero-D-manno-heptose 7-phosphate  (cytosol)

21. D-glycero-D-manno-heptose 7-phosphate kinase, EC 2.7.1.167, 2.7.7.70
   ATP + D-Glycero-D-manno-heptose 7-phosphate => ADP + D-Glycero-D-manno-heptose 1,7-bisphosphate + H+  (cytosol)

22. D-glycero-D-manno-heptose 1,7-bisphosphate phosphatase, EC 3.1.3.82, 3.1.3.83
   D-Glycero-D-manno-heptose 1,7-bisphosphate + H2O => D-Glycero-D-manno-heptose 1-phosphate + phosphate  (cytosol)
   Genes: Brachyspira_aalborgi_PC4580III__.RAST.CDS.1119

23. D-glycero-D-manno-hepose 1-phosphate adenyltransferase, EC 2.7.1.167, 2.7.7.70
   ATP + D-Glycero-D-manno-heptose 1-phosphate + H+ => ADP-D-glycero-D-manno-heptose + Diphosphate  (cytosol)

24. ADP-D-glycero-D-manno-heptose epimerase, EC 5.1.3.20
   ADP-D-glycero-D-manno-heptose => ADP-L-glycero-D-manno-heptose  (cytosol)
   Genes: Brachyspira_aalborgi_PC4580III__.RAST.CDS.1565

25. dTDP-4-dehydrorhamnose reductase, reversible, EC 1.1.1.133
   dTDP-4-dehydro-6-deoxy-L-mannose(2-) + H+ + NADPH <=> dTDP-L-rhamnose + NADP+  (cytosol)

26. UDP-3-O-acetylglucosamine deacetylase, EC 3.5.1.108
   H2O + UDP-3-O-(3-hydroxytetradecanoyl)-N-acetylglucosamine => Acetate + UDP-3-O-(3-hydroxytetradecanoyl)-D-glucosamine  (cytosol)
   Genes: Brachyspira_aalborgi_PC4580III__.RAST.CDS.2212

27. UDP-3-O-(3-hydroxymyristoyl)glucosamine acyltransferase, EC 2.3.1.191
   (R)-3-Hydroxytetradecanoyl-[acyl-carrier protein] + UDP-3-O-(3-hydroxytetradecanoyl)-D-glucosamine => acyl carrier protein + H+ + UDP-2,3-bis(3-hydroxytetradecanoyl)glucosamine  (cytosol)
   Genes: Brachyspira_aalborgi_PC4580III__.RAST.CDS.1912

28. Lipid A disaccaride synthase, EC 2.4.1.182
   2,3-Bis(3-hydroxytetradecanoyl)-beta-D-glucosaminyl 1-phosphate + UDP-2,3-bis(3-hydroxytetradecanoyl)glucosamine => H+ + Lipid A Disaccharide + UDP  (cytosol)
   Genes: Brachyspira_aalborgi_PC4580III__.RAST.CDS.2266

29. Tetraacyldisaccharide 4kinase, EC 2.7.1.130
   ATP + Lipid A Disaccharide => ADP + H+ + 2,3,23-Tetrakis(beta-hydroxymyristoyl)-D-glucosaminyl-1,6-beta-D-glucosamine 1,4-bisphosphate  (cytosol)

30. UDP-sugar hydrolase, EC 3.6.1.45
   H2O + UDP-2,3-bis(3-hydroxytetradecanoyl)glucosamine => 2 H+ + 2,3-Bis(3-hydroxytetradecanoyl)-beta-D-glucosaminyl 1-phosphate + UMP  (cytosol)

Genes: Brachyspira_aalborgi_PC4580III__.RAST.CDS.1565, Brachyspira_aalborgi_PC4580III__.RAST.CDS.1898, Brachyspira_aalborgi_PC4580III__.RAST.CDS.1128, Brachyspira_aalborgi_PC4580III__.RAST.CDS.1119, Brachyspira_aalborgi_PC4580III__.RAST.CDS.849, Brachyspira_aalborgi_PC4580III__.RAST.CDS.1261, Brachyspira_aalborgi_PC4580III__.RAST.CDS.741, Brachyspira_aalborgi_PC4580III__.RAST.CDS.2124, Brachyspira_aalborgi_PC4580III__.RAST.CDS.702, Brachyspira_aalborgi_PC4580III__.RAST.CDS.2054, Brachyspira_aalborgi_PC4580III__.RAST.CDS.2266, Brachyspira_aalborgi_PC4580III__.RAST.CDS.1912, Brachyspira_aalborgi_PC4580III__.RAST.CDS.2212